Tetrahydrofolate biosynthesis in Qipengyuania marisflavi

Class: Cofactor biosynthesis. Proteins placed by automatic annotation (unreviewed entries).

Sub-pathway: 5,6,7,8-tetrahydrofolate from 7,8-dihydrofolate
Step 1 of 1: dihydrofolate reductase (EC 1.5.1.3). Genes: FEV51_07460 (A0A5S3P516)
  (6S)-5,6,7,8-tetrahydrofolate + NADP(+) = 7,8-dihydrofolate + NADPH + H(+) [RHEA:15009]

Not placed at a step:
Other members. Genes: folK (FEV51_10030, A0A5S3P2I9)
